L-glutamate degradation I

Organism: Triticum urartu
Source: WheataCyc enzyme list, placed on PMN pathways by enzyme name (computationally predicted pathway/genome database)

Reactions in order:
1. L-glutamate + H2O + NAD+ => 2-oxoglutarate + ammonium + NADH + H+ (EC 1.4.1.2; GLUTAMATE-DEHYDROGENASE-RXN)
   enzyme: NAD-dependent glutamate dehydrogenase, encoded by TuG1812G0700002503.01, TuG1812G0700004343.01, TuG1812S0000766600.01, TuG1812G0300004557.01, TuG1812G0500000489.01, TuG1812G0100001384.01, TuG1812G0500002473.01

Genes (7): TuG1812G0700002503.01, TuG1812G0700004343.01, TuG1812S0000766600.01, TuG1812G0300004557.01, TuG1812G0500000489.01, TuG1812G0100001384.01, TuG1812G0500002473.01

Identifier: GLUTAMATE-DEG1-PWY
Synonyms: GDH shunt
Pathway class: L-glutamate Degradation
Evidence in the reference record: computational

Summary (from the reference record of this pathway):
Plants have evolved to capture available carbon and nitrogen and to maintain the balance of the two to meet different needs of cells for carbon and nitrogen compounds. The ammonia assimilation cycle, involving glutamine synthetase and glutamate synthase, and the glutamate dehydrogenase shunt (GDH shunt) play important roles in the maintenance of carbon and nitrogen balance. The former stores extra nitrogen in the form of glutamate, the latter returns carbons in the amino acid back to carbon metabolism. Under severe carbon shortage conditions, glutamate is converted to 2-oxoglutarate via the GDH shunt. 2-oxoglutarate then enters the TCA cycle and carbon metabolism. Plants lacking the capability of operating the GDH shunt, such as the glutamate dehydrogenase null mutants, have inhibited growth, especially under stress when carbon metabolism is in intense demand[PMID 8643469]. The GDH shunt is also thought to provide a means in maintaining the internal glutamate concentration which was shown remarkably constant in Arabidopsis leaves. The only enzyme involved in the GDH shunt, glutamate dehydrogenase, is NADH-dependent and is located in the mitochondria.
